A KEGG organism pathway
Organism: Lagopus muta (rock ptarmigan) (Eukaryotes > Animals > Birds > Galliformes)
The steps and any description are KEGG's general ones. This genome's genes are matched to them by orthology.

Interactions and regulation (reference wiring, genes placed by orthology):
- Key: -> activation, -| inhibition, => induced expression, =| repressed expression, --- binding, -+- dissociation, ..> indirect effect, -/- lost interaction, ... state change.
- CLDN10 group (CLDN10, CLDN34, CLDN20, CLDN23, CLDN12, CLDN18, CLDN11, CLDN16, CLDN1, CLDN14, CLDN2, CLDN5, CLDN4, CLDN19, CLDN25, 125688291 [CLDN], 125688292 [CLDN], 125692045 [CLDN], 125692046 [CLDN], 125697647 [CLDN], 125703086 [CLDN], 125703087 [CLDN], 125703496 [CLDN]) --- CLDN10 group
- OCLN --- OCLN
- NECTIN3 --- NECTIN1
- 125699432 [CD80] -> CD28; CTLA4; CD274
- CD86 -> CD28; CTLA4
- ICOSLG -> ICOS; CD28; CTLA4
- VSIR -> IGSF11
- CD274 -> 125699432 [CD80]
- 125685947 [MHC1]/125686243 [MHC1]/125686244 [MHC1] -> CD8B; 125690572 [TRBV]
- JAM2 --- JAM2; JAM3
- JAM3 --- JAM2; JAM3
- ESAM --- ESAM
- CDH5 --- CDH5
- JAM3 --- ITGB2
- CDH2 -> CDH2
- NCAM2/NCAM1 --- NCAM2/NCAM1
- CADM1 --- CADM1
- NEGR1 --- NEGR1
- NFASC --- the complex of CNTNAP1 + CNTN1
- CNTN2 --- the complex of CNTNAP2 + CNTN2
- NECTIN1 -> NECTIN1
- CDH1 -> CDH1
- 125685950 [MHC2] group (125685950 [MHC2], 125685951 [MHC2], 125686249 [MHC2], 125686250 [MHC2], 125686251 [MHC2], 125686252 [MHC2]) -> 125685280 [CD4]; 125690572 [TRBV]
- CD274 -> PDCD1
- CD40 --- CD40LG
- PECAM1 --- PECAM1
- CD99/XG/CD99L2 --- CD99/XG/CD99L2
- the complex of ITGA9 + ITGB1 -> VCAM1
- VCAM1 --- ITGA4
- JAM2 --- the complex of ITGB1 + ITGA4
- the complex of ITGB1 + ITGA4 -> VCAM1
- LRRC4C -> NTNG1
- MPZ --- MPZ
- CDH1 --- CDH1
- CDH2 --- CDH2
- 125687130 [PDCD1LG2] -> PDCD1
- ALCAM --- 125695310 [CD6]
- CD40LG -> CD40
- CD28 -> 125699432 [CD80]
- JAM3 --- ITGB2
- 125693125 [SELP] --- SELPLG
- SELPLG -> 125693125 [SELP]; SELE
- SELE --- GLG1
- MADCAM1 --- ITGA4
- NRXN1/NRXN3 -> NLGN4X/NLGN1/NLGN3
- PTPRS --- SLITRK1 group (SLITRK1, SLITRK2, SLITRK5, SLITRK6)
- PTPRD --- SLITRK3
- ITGB2 -> CD226
- PECAM1 -> PECAM1
- CNTN1 -> NRCAM
- NCAM2/NCAM1 -> NCAM2/NCAM1
- CADM3 --- CADM3
- PTPRM --- PTPRM
- NFASC --- the complex of CNTNAP1 + CNTN1
- 125699327 [CDH3] --- 125699327 [CDH3]
- 125703725 [JAML] --- CXADR
- CNTN2 --- CNTN2
- CNTN2 --- the complex of CNTNAP2 + CNTN2
- CDH4 -> CDH4
- CDH15 --- CDH15

Genes:
- CD40 (125701060): tumor necrosis factor receptor superfamily member 5 isoform X1 [K03160]
- CD40LG (125699697): CD40 ligand [K03161]
- 125699432: T-lymphocyte activation antigen CD80-like [K05412]
- CD86 (125688008): T-lymphocyte activation antigen CD86 isoform X1 [K05413]
- CDH1 (125699326): cadherin-1 isoform X1 [K05689]
- PTPRM (125691254): receptor-type tyrosine-protein phosphatase mu isoform X1 [K05693; EC 3.1.3.48]
- PTPRF (125693007): receptor-type tyrosine-protein phosphatase F isoform X1 [K05695; EC 3.1.3.48]
- ITGB1 (125696521): integrin beta-1 isoform X1 [K05719]
- NECTIN1 (125703563): nectin-1 isoform X1 [K06081]
- CLDN10 (125687898): claudin-10 isoform X1 [K06087]
- CLDN34 (125688125): claudin-34 [K06087]
- 125688291: claudin-8-like [K06087]
- 125688292: claudin-8-like [K06087]
- CLDN20 (125689911): claudin-20 [K06087]
- CLDN23 (125691886): claudin-23 [K06087]
- 125692045: claudin-22-like [K06087]
- 125692046: claudin-22-like [K06087]
- CLDN12 (125695898): claudin-12 [K06087]
- CLDN18 (125697522): claudin-18 isoform X1 [K06087]
- CLDN11 (125697546): claudin-11 [K06087]
- 125697647: claudin-19-like [K06087]
- CLDN16 (125697779): claudin-16 [K06087]
- CLDN1 (125697782): claudin-1 [K06087]
- CLDN14 (125699451): claudin-14 [K06087]
- CLDN2 (125699796): claudin-2 [K06087]
- CLDN5 (125701942): claudin-5 [K06087]
- 125703086: claudin-4-like [K06087]
- 125703087: claudin-3-like [K06087]
- CLDN4 (125703088): claudin-4 [K06087]
- CLDN19 (125703395): claudin-19 isoform X1 [K06087]
- 125703496: claudin-16-like [K06087]
- CLDN25 (125703662): putative claudin-25 [K06087]
- OCLN (125685074): occludin [K06088]
- SDC1 (125688728): syndecan-1 [K06257]
- CD2 (125696033): T-cell surface antigen CD2 isoform X1 [K06449]
- 125685280: T-cell surface glycoprotein CD4-like [K06454]
- 125695310: LOW QUALITY PROTEIN: T-cell differentiation antigen CD6-like [K06456]
- CD8B (125692565): T-cell surface glycoprotein CD8 beta chain [K06459]
- ITGB2 (125696613): integrin beta-2 isoform X1 [K06464]
- CD28 (125696837): T-cell-specific surface glycoprotein CD28 [K06470]
- PECAM1 (125702368): platelet endothelial cell adhesion molecule [K06471]
- CD34 (125684150): hematopoietic progenitor cell antigen CD34 isoform X1 [K06474]
- PTPRC (125694203): receptor-type tyrosine-protein phosphatase C isoform X1 [K06478; EC 3.1.3.48]
- ITGA4 (125696654): integrin alpha-4 [K06483]
- ITGA6 (125697164): integrin alpha-6 isoform X1 [K06485]
- ITGAV (125697148): integrin alpha-V [K06487]
- NCAM2 (125696038): neural cell adhesion molecule 2 [K06491]
- NCAM1 (125703630): neural cell adhesion molecule 1 isoform X1 [K06491]
- SELE (125693368): E-selectin isoform X1 [K06494]
- 125693125: P-selectin-like [K06496]
- CD99 (125688428): CD99 antigen isoform X1 [K06520]
- XG (125688429): glycoprotein Xg [K06520]
- CD99L2 (125699903): LOW QUALITY PROTEIN: CD99 antigen-like protein 2 [K06520]
- VCAM1 (125692844): vascular cell adhesion protein 1 [K06527]
- CDH5 (125699204): cadherin-5 [K06533]
- CTLA4 (125696839): cytotoxic T-lymphocyte protein 4 [K06538]
- SELPLG (125701851): P-selectin glycoprotein ligand 1 [K06544]
- ALCAM (125702548): CD166 antigen isoform X1 [K06547]
- CD226 (125691406): CD226 antigen isoform X1 [K06567]
- ITGA8 (125695864): integrin alpha 8 [K06584]
- ITGA9 (125695805): integrin alpha 9 [K06585]
- ITGB8 (125695779): integrin beta-8 isoform X1 [K06591]
- NECTIN3 (125688003): nectin-3 isoform X1 [K06592]
- 125687130: programmed cell death 1 ligand 2-like isoform X1 [K06708]
- ICOSLG (125698085): ICOS ligand [K06710]
- ICOS (125696838): inducible T-cell costimulator [K06713]
- JAM2 (125703519): junctional adhesion molecule B [K06735]
- CDH2 (125690288): cadherin-2 [K06736]
- PDCD1 (125697431): programmed cell death protein 1 [K06744]
- CD274 (125687144): LOW QUALITY PROTEIN: programmed cell death 1 ligand 1 [K06745]
- CD276 (125698363): CD276 antigen isoform X1 [K06746]
- VTCN1 (125684995): immune costimulatory protein B7-H4 [K06747]
- 125685947: class I histocompatibility antigen, F10 alpha chain-like [K06751]
- 125686243: class I histocompatibility antigen, F10 alpha chain-like [K06751]
- 125686244: class I histocompatibility antigen, F10 alpha chain-like [K06751]
- 125685950: uncharacterized protein LOC125685950 isoform X1 [K06752]
- 125685951: class II histocompatibility antigen, B-L beta chain-like isoform X1 [K06752]
- 125686249: class II histocompatibility antigen, B-L beta chain-like [K06752]
- 125686250: class II histocompatibility antigen, B-L beta chain-like [K06752]
- 125686251: class II histocompatibility antigen, M alpha chain-like [K06752]
- 125686252: HLA class II histocompatibility antigen, DM beta chain-like isoform X1 [K06752]
- NRCAM (125694240): neuronal cell adhesion molecule [K06756]
- NFASC (125684336): neurofascin [K06757]
- CNTN1 (125698387): contactin 1 [K06759]
- CNTN2 (125684338): contactin 2 [K06760]
- NEO1 (125698162): neogenin [K06766]
- MPZ (125685759): myelin protein zero [K06770]
- NEGR1 (125693308): neuronal growth regulator 1 [K06775]
- PTPRD (125686688): receptor-type tyrosine-protein phosphatase delta isoform X1 [K06777; EC 3.1.3.48]
- PTPRS (125685076): receptor-type tyrosine-protein phosphatase S isoform X1 [K06778; EC 3.1.3.48]
- MADCAM1 (125685010): mucosal vascular addressin cell adhesion molecule 1 [K06779]
- CADM3 (125685768): cell adhesion molecule 3 [K06780]
- CADM1 (125703732): cell adhesion molecule 1 [K06781]
- JAM3 (125703583): junctional adhesion molecule 3 [K06785]
- ESAM (125703613): endothelial cell adhesion molecule [K06787]
- CXADR (125698342): coxsackievirus and adenovirus receptor [K06788]
- IGSF11 (125684301): immunoglobulin superfamily, member 11 [K06791]
- VCAN (125687272): versican core protein [K06793]
- 125699327: cadherin 3, type 1, P-cadherin [K06796]
- CDH4 (125701223): cadherin 4, type 1, R-cadherin [K06797]
- CDH15 (125699338): cadherin 15, M-cadherin [K06809]
- GLG1 (125699059): Golgi apparatus protein 1 [K06816]
- NRXN1 (125689535): neurexin-1 isoform X1 [K07377]
- NRXN3 (125695519): neurexin 3 isoform X1 [K07377]
- NLGN4X (125685438): neuroligin-4, X-linked isoform X1 [K07378]
- NLGN1 (125697599): neuroligin-1 isoform X1 [K07378]
- NLGN3 (125699756): neuroligin-3 isoform X1 [K07378]
- CNTNAP1 (125684705): contactin associated protein 1 [K07379]
- CNTNAP2 (125690785): contactin associated protein-like 2 [K07380]
- NTNG1 (125694218): netrin-G1 [K07522]
- LRRC4C (125694409): netrin-G1 ligand [K07523]
- 125690572: M1-specific T cell receptor beta chain-like [K10785]
- SDC2 (125691089): syndecan-2 [K16336]
- SDC3 (125703904): syndecan 3 [K16337]
- SDC4 (125701270): syndecan 4 [K16338]
- NTNG2 (125702423): netrin-G2 [K16359]
- VSIR (125694241): V-type immunoglobulin domain-containing suppressor of T-cell activation [K23268]
- SLITRK1 (125693828): SLIT and NTRK-like protein 1 [K25832]
- SLITRK2 (125699896): SLIT and NTRK-like protein 2 [K25833]
- SLITRK3 (125697798): SLIT and NTRK-like protein 3 [K25834]
- SLITRK5 (125688010): SLIT and NTRK-like protein 5 [K25836]
- SLITRK6 (125697210): SLIT and NTRK-like protein 6 [K25837]
- 125703725: junctional adhesion molecule-like [K28137]

Name of this pathway: Cell adhesion molecules - Lagopus muta (rock ptarmigan)
KEGG pathway lmut04514
Class: Environmental Information Processing > Signaling molecules and interaction

Cell adhesion molecules (CAMs) are (glyco)proteins expressed on the cell surface and play a critical role in a wide array of biologic processes that include hemostasis, the immune response, inflammation, embryogenesis, and development of neuronal tissue. There are four main groups: the integrin family, the immunoglobulin superfamily, selectins, and cadherins. Membrane proteins that mediate immune cell–cell interactions fall into different categories, namely those involved in antigen recognition, costimulation and cellular adhesion. Furthermore cell-cell adhesions are important for brain morphology and highly coordinated brain functions such as memory and learning. During early development of the nervous system, neurons elongate their axons towards their targets and establish and maintain synapses through formation of cell-cell adhesions. Cell-cell adhesions also underpin axon-axon contacts and link neurons with supporting schwann cells and oligodendrocytes.
